Pathway: Th17 cell differentiation - Phyllostomus hastatus (greater spear-nosed bat)
KEGG pathway phas04659
Organism: Phyllostomus hastatus (greater spear-nosed bat) (Eukaryotes > Animals > Mammals > Chiroptera)
The steps and any description are KEGG's general ones. This genome's genes are matched to them by orthology.
Class: Organismal Systems > Immune system

Interactions and regulation (reference wiring, genes placed by orthology):
* Key: -> activation, -| inhibition, => induced expression, =| repressed expression, --- binding, -+- dissociation, ..> indirect effect, -/- lost interaction, ... state change.
* IL1B -> IL1R1/IL1RAP
* IL1R1/IL1RAP -> MAPK12 group (MAPK12, MAPK11, MAPK13, MAPK14); MTOR (indirect effect)
* MTOR => IRF4/123814860 [IRF4]; RORC; RORA (indirect effect)
* MAPK12 group => IRF4/123814860 [IRF4]; RORC; RORA (indirect effect)
* TGFB1 -> TGFBR1/TGFBR2
* TGFBR1/TGFBR2 -> SMAD2/SMAD3/SMAD4
* SMAD2/SMAD3/SMAD4 => RORC; RORA; IL23R/IL12RB1
* IL21 -> the complex of JAK1/JAK3 + IL21R/IL2RG
* IL6 -> the complex of JAK1/JAK2 + IL6R/IL6ST
* IL23A -> the complex of JAK2 + TYK2 + IL23R/IL12RB1
* IL21R/IL2RG -> STAT3
* STAT3 => RORC; RORA; HIF1A; IL23R/IL12RB1; IL17A; IL17F; IL21; IL22
* IL6R/IL6ST -> STAT3
* IL23R/IL12RB1 -> STAT3
* CD4 --- LCK
* LCK -> 123811734 [ZAP70]
* 123811734 [ZAP70] -> LAT
* LAT -> PLCG1
* LAT -> MAPK1/MAPK3; MAPK12 group; MAPK10/MAPK9/MAPK8 (indirect effect)
* PLCG1 -> D-myo-Inositol 1,4,5-trisphosphate; Diacylglycerol
* Diacylglycerol -> PRKCQ
* MAPK12 group -> JUN (phosphorylation)
* MAPK1/MAPK3 -> FOS (phosphorylation)
* MAPK10/MAPK9/MAPK8 -> JUN (phosphorylation)
* Calcium cation -> PPP3CA group (PPP3CA, PPP3CB, PPP3CC, PPP3R1, PPP3R2)
* PPP3CA group -> NFATC2/NFATC1/NFATC3 (dephosphorylation)
* NFATC2/NFATC1/NFATC3 => IL17A; IL17F; IL21; IL22
* the complex of HSP90AA1/HSP90AB1 + AHR -> IL17A; IL17F; IL21; IL22 (indirect effect)
* the complex of RORC + RORA => IL17A; IL17F; IL21; IL22
* the complex of 123816833 [TRAV] + CD3E + CD3G + CD3D + CD247 --- 123811734 [ZAP70]
* CHUK/IKBKB/IKBKG phosphorylates NFKBIB/NFKBIA/NFKBIE
* IL4 -> the complex of JAK1/JAK3 + IL2RG/123825528 [IL4R]/123825621 [IL4R]
* IL2RG/123825528 [IL4R]/123825621 [IL4R] -> STAT6
* STAT6 => GATA3
* GATA3 =| RORC
* IL27/EBI3 -> the complex of IL27RA + JAK1/JAK2 + TYK2
* IFNG -> the complex of JAK1/JAK2 + IFNGR1/IFNGR2
* IL27RA -> STAT1
* STAT1 => TBX21
* IFNGR1/IFNGR2 -> STAT1
* TBX21 -| RUNX1
* RUNX1 => RORC
* SMAD2/SMAD3/SMAD4 => FOXP3
* IL2 -> the complex of JAK1/JAK3 + IL2RA/IL2RB/IL2RG
* Retinoate -> the complex of RARA + RXRA/RXRB/RXRG (indirect effect)
* the complex of RARA + RXRA/RXRB/RXRG => FOXP3
* IL2RA/IL2RB/IL2RG -> STAT5B/123817091 [STAT5A]
* STAT5B/123817091 [STAT5A] => FOXP3
* FOXP3 --- RUNX1
* FOXP3 -| RORC
* RORC => IL17A; IL17F; IL21; IL22

Genes:
* PLCG1 (123814793): 1-phosphatidylinositol 4,5-bisphosphate phosphodiesterase gamma-1 isoform X1 [K01116; EC 3.1.4.11]
* NFKB1 (123806785): nuclear factor NF-kappa-B p105 subunit isoform X1 [K02580]
* NFKBIB (123823806): NF-kappa-B inhibitor beta [K02581]
* HSP90AA1 (123808632): heat shock protein HSP 90-alpha [K04079]
* HSP90AB1 (123821362): heat shock protein HSP 90-beta [K04079]
* PPP3CA (123806766): serine/threonine-protein phosphatase 2B catalytic subunit alpha isoform isoform X1 [K04348; EC 3.1.3.16]
* PPP3CB (123820880): serine/threonine-protein phosphatase 2B catalytic subunit beta isoform isoform X1 [K04348; EC 3.1.3.16]
* PPP3CC (123828197): serine/threonine-protein phosphatase 2B catalytic subunit gamma isoform isoform X1 [K04348; EC 3.1.3.16]
* MAPK1 (123806569): mitogen-activated protein kinase 1 [K04371; EC 2.7.11.24]
* MAPK3 (123825523): mitogen-activated protein kinase 3 [K04371; EC 2.7.11.24]
* FOS (123808226): proto-oncogene c-Fos [K04379]
* IL1R1 (123811594): interleukin-1 receptor type 1 isoform X1 [K04386]
* TGFBR2 (123830471): TGF-beta receptor type-2 isoform X1 [K04388; EC 2.7.11.30]
* MAPK10 (123806902): mitogen-activated protein kinase 10 isoform X1 [K04440; EC 2.7.11.24]
* MAPK9 (123807193): mitogen-activated protein kinase 9 isoform X1 [K04440; EC 2.7.11.24]
* MAPK8 (123820887): mitogen-activated protein kinase 8 isoform X1 [K04440; EC 2.7.11.24]
* MAPK12 (123816206): mitogen-activated protein kinase 12 [K04441; EC 2.7.11.24]
* MAPK11 (123816247): mitogen-activated protein kinase 11 isoform X1 [K04441; EC 2.7.11.24]
* MAPK13 (123822258): mitogen-activated protein kinase 13 [K04441; EC 2.7.11.24]
* MAPK14 (123822259): mitogen-activated protein kinase 14 isoform X1 [K04441; EC 2.7.11.24]
* NFATC1 (123826011): nuclear factor of activated T-cells, cytoplasmic 1 isoform X1 [K04446]
* JAK2 (123819931): tyrosine-protein kinase JAK2 isoform X1 [K04447; EC 2.7.10.2]
* JUN (123831409): transcription factor AP-1 [K04448]
* CHUK (123828668): inhibitor of nuclear factor kappa-B kinase subunit alpha isoform X1 [K04467; EC 2.7.11.10]
* SMAD2 (123826060): mothers against decapentaplegic homolog 2 [K04500]
* SMAD4 (123825966): mothers against decapentaplegic homolog 4 [K04501]
* IL1B (123811854): interleukin-1 beta [K04519]
* TGFBR1 (123819748): TGF-beta receptor type-1 [K04674; EC 2.7.11.30]
* IFNG (123812973): interferon gamma [K04687]
* STAT3 (123816770): signal transducer and activator of transcription 3 isoform X1 [K04692]
* IL1RAP (123827290): interleukin-1 receptor accessory protein isoform X1 [K04723]
* NFKBIA (123825207): NF-kappa-B inhibitor alpha [K04734]
* RELA (123829518): transcription factor p65 [K04735]
* IL6R (123804359): interleukin-6 receptor subunit alpha [K05055]
* IL6ST (123819500): interleukin-6 receptor subunit beta [K05060]
* IL12RB1 (123828311): interleukin-12 receptor subunit beta-1 isoform X1 [K05063]
* IL23R (123816550): interleukin-23 receptor [K05065]
* IL2RA (123831329): interleukin-2 receptor subunit alpha isoform X1 [K05068]
* IL2RB (123816246): interleukin-2 receptor subunit beta [K05069]
* IL2RG (123824325): cytokine receptor common subunit gamma isoform X1 [K05070]
* 123825528: interleukin-4 receptor subunit alpha-like [K05071]
* 123825621: interleukin-4 receptor subunit alpha-like [K05071]
* IL21R (123825697): interleukin-21 receptor isoform X1 [K05075]
* IFNGR1 (123821790): interferon gamma receptor 1 [K05132]
* IFNGR2 (123828042): interferon gamma receptor 2 [K05133]
* IL6 (123811876): interleukin-6 isoform X1 [K05405]
* IL23A (123813062): interleukin-23 subunit alpha [K05426]
* IL2 (123814106): interleukin-2 [K05429]
* IL4 (123812938): interleukin-4 [K05430]
* IL21 (123813968): interleukin-21 [K05434]
* IL22 (123813057): interleukin-22 [K05445]
* IL17A (123821313): interleukin 17A [K05489]
* IL17F (123821460): interleukin 17F [K05494]
* LCK (123832115): tyrosine-protein kinase Lck isoform X1 [K05856; EC 2.7.10.2]
* NFKBIE (123821614): NF-kappa-B inhibitor epsilon [K05872]
* PPP3R1 (123811378): calcineurin subunit B type 1 [K06268]
* PPP3R2 (123820198): calcineurin subunit B type 2 [K06268]
* CD3D (123819998): T-cell surface glycoprotein CD3 delta chain isoform X1 [K06450]
* CD3E (123818673): T-cell surface glycoprotein CD3 epsilon chain [K06451]
* CD3G (123818852): T-cell surface glycoprotein CD3 gamma chain [K06452]
* CD247 (123818568): T-cell surface glycoprotein CD3 zeta chain [K06453]
* CD4 (123810628): T-cell surface glycoprotein CD4 [K06454]
* 123810280: LOW QUALITY PROTEIN: DLA class II histocompatibility antigen, DR-1 beta chain [K06752]
* 123810358: HLA class II histocompatibility antigen, DR alpha chain [K06752]
* 123815923: LOW QUALITY PROTEIN: HLA class II histocompatibility antigen, DQ beta 1 chain-like [K06752]
* 123816020: HLA class II histocompatibility antigen, DM alpha chain isoform X1 [K06752]
* 123816129: LOW QUALITY PROTEIN: HLA class II histocompatibility antigen, DP beta 1 chain-like [K06752]
* 123816250: HLA class II histocompatibility antigen, DM beta chain [K06752]
* 123816448: LOW QUALITY PROTEIN: HLA class II histocompatibility antigen, DQ alpha 2 chain-like [K06752]
* MTOR (123831556): serine/threonine-protein kinase mTOR [K07203; EC 2.7.11.1]
* IKBKB (123807522): inhibitor of nuclear factor kappa-B kinase subunit beta isoform X1 [K07209; EC 2.7.11.10]
* IKBKG (123823081): NF-kappa-B essential modulator isoform X1 [K07210]
* 123811734: tyrosine-protein kinase ZAP-70 isoform X1 [K07360; EC 2.7.10.2]
* LAT (123825544): linker for activation of T-cells family member 1 isoform X1 [K07362]
* HIF1A (123808168): hypoxia-inducible factor 1-alpha [K08268]
* RUNX1 (123827989): runt-related transcription factor 1 isoform X1 [K08367]
* RXRA (123823408): retinoic acid receptor RXR-alpha isoform X1 [K08524]
* RXRB (123815812): retinoic acid receptor RXR-beta isoform X1 [K08525]
* RXRG (123818443): retinoic acid receptor RXR-gamma isoform X1 [K08526]
* RARA (123817049): retinoic acid receptor alpha isoform X1 [K08527]
* RORA (123808775): nuclear receptor ROR-alpha [K08532]
* RORC (123804449): nuclear receptor ROR-gamma [K08534]
* AHR (123811433): aryl hydrocarbon receptor [K09093]
* 123814860: interferon regulatory factor 4-like isoform X1 [K09445]
* IRF4 (123820799): interferon regulatory factor 4 isoform X1 [K09445]
* FOXP3 (123832835): forkhead box protein P3 isoform X1 [K10163]
* TBX21 (123817294): T-box transcription factor TBX21 [K10166]
* 123816833: T cell receptor alpha chain V region [K10784]
* JAK1 (123816436): tyrosine-protein kinase JAK1 [K11217; EC 2.7.10.2]
* JAK3 (123828481): tyrosine-protein kinase JAK3 [K11218; EC 2.7.10.2]
* TYK2 (123828369): non-receptor tyrosine-protein kinase TYK2 [K11219; EC 2.7.10.2]
* STAT1 (123816523): signal transducer and activator of transcription 1-alpha/beta isoform X1 [K11220]
* 123817091: LOW QUALITY PROTEIN: signal transducer and activator of transcription 5A-like [K11223]
* STAT5B (123816875): signal transducer and activator of transcription 5B isoform X1 [K11224]
* STAT6 (123812457): signal transducer and activator of transcription 6 isoform X1 [K11225]
* TGFB1 (123823713): transforming growth factor beta-1 proprotein [K13375]
* NFATC2 (123815210): nuclear factor of activated T-cells, cytoplasmic 2 isoform X1 [K17332]
* NFATC3 (123805975): nuclear factor of activated T-cells, cytoplasmic 3 isoform X1 [K17333]
* GATA3 (123831308): trans-acting T-cell-specific transcription factor GATA-3 isoform X1 [K17895]
* PRKCQ (123831273): protein kinase C theta type isoform X1 [K18052; EC 2.7.11.13]
* IL27RA (123828440): interleukin-27 receptor subunit alpha isoform X1 [K19598]
* IL27 (123825469): interleukin-27 subunit alpha [K22629]
* SMAD3 (123808094): mothers against decapentaplegic homolog 3 isoform X1 [K23605]
* EBI3 (123814033): interleukin 27 subunit beta [K24476]
